Mismatch repair - Venatoribacter cucullus
KEGG pathway vcw03430
Organism: Venatoribacter cucullus (Prokaryotes > Bacteria > other Gammaproteobacteria > Venatoribacter)
Genes are placed on KEGG's reference pathway by orthology. The organism may not use every step.
Class: Genetic Information Processing > Replication and repair

DNA mismatch repair (MMR) is a highly conserved biological pathway that plays a key role in maintaining genomic stability. MMR corrects DNA mismatches generated during DNA replication, thereby preventing mutations from becoming permanent in dividing cells. MMR also suppresses homologous recombination and was recently shown to play a role in DNA damage signaling. Defects in MMR are associated with genome-wide instability, predisposition to certain types of cancer including HNPCC, resistance to certain chemotherapeutic agents, and abnormalities in meiosis and sterility in mammalian systems. The Escherichia coli MMR pathway has been extensively studied and is well characterized. In E. coli, the mismatch-activated MutS-MutL-ATP complex licenses MutH to incise the nearest unmethylated GATC sequence. UvrD and an exonuclease generate a gap. This gap is filled by pol III and DNA ligase. The GATC sites are then methylated by Dam. Several human MMR proteins have been identified based on their homology to E. coli MMR proteins. These include human homologs of MutS and MutL. Although E. coli MutS and MutL proteins are homodimers, human MutS and MutL homologs are heterodimers. The role of hemimethylated dGATC sites as a signal for strand discrimination is not conserved from E. coli to human. Human MMR is presumed to be nick-directed in vivo, and is thought to discriminate daughter and template strands using a strand-specific nick.

Genes:
- mutS (GJQ55_11005): DNA mismatch repair protein MutS [K03555]
- mutL (GJQ55_01830): DNA mismatch repair endonuclease MutL [K03572]
- GJQ55_09935: AAA family ATPase [K03657; EC 5.6.2.4]
- uvrD (GJQ55_12360): DNA helicase II [K03657; EC 5.6.2.4]
- sbcB (GJQ55_05390): exodeoxyribonuclease I [K01141; EC 3.1.11.1]
- GJQ55_05465: exodeoxyribonuclease VII large subunit [K03601; EC 3.1.11.6]
- GJQ55_01365: exodeoxyribonuclease VII small subunit [K03602; EC 3.1.11.6]
- recJ (GJQ55_04590): single-stranded-DNA-specific exonuclease RecJ [K07462; EC 3.1.-.-]
- ssb (GJQ55_01715): single-stranded DNA-binding protein [K03111]
- dnaE (GJQ55_10195): DNA polymerase III subunit alpha [K02337; EC 2.7.7.7]
- dnaN (GJQ55_00010): DNA polymerase III subunit beta [K02338; EC 2.7.7.7]
- GJQ55_06990: DNA polymerase III subunit gamma/tau [K02343; EC 2.7.7.7]
- GJQ55_02825: DNA polymerase III subunit delta [K02340; EC 2.7.7.7]
- GJQ55_06655: DNA polymerase III subunit delta' [K02341; EC 2.7.7.7]
- GJQ55_08995: 3'-5' exonuclease [K02342; EC 2.7.7.7]
- dnaQ (GJQ55_06250): DNA polymerase III subunit epsilon [K02342; EC 2.7.7.7]
- GJQ55_07925: DNA polymerase III subunit chi [K02339; EC 2.7.7.7]
- ligA (GJQ55_08725): NAD-dependent DNA ligase LigA [K01972; EC 6.5.1.2]
